One subsystem of EMBL GEMs Acinetobacter brisouii CIP 110357, a genome-scale metabolic model of Acinetobacter brisouii CIP 110357: 18 reactions and 15 genes.
The model file names no subsystems; reactions are grouped by the subsystem or pathway that their identifiers have in BiGG, VMH, KEGG or MetaCyc, so a group may be only a fragment of its pathway.

- H2O + (S)-3-Hydroxyisobutyryl-CoA → CoA + H+ + 3-Hydroxy-2-methylpropanoate in the cytosol. 3-hydroxyisobutyryl-CoA hydrolase (EC 3.1.2.4), encoded by P255_RS02840.
- NAD+ + 3-Hydroxy-2-methylpropanoate → H+ + NADH + (S)-Methylmalonate semialdehyde in the cytosol. 3-hydroxyisobutyrate dehydrogenase (EC 1.1.1.35), encoded by WP_004903861.1.
- H+ + 2 Pyruvate → (S)-2-Acetolactate + CO2 in the cytosol. Acetolactate synthase (EC 2.2.1.6), encoded by ilvN and P255_RS11155.
- (R)-2,3-Dihydroxy-3-methylbutanoate + NADP+ ⇌ (S)-2-Acetolactate + H+ + NADPH in the cytosol. Ketol-acid reductoisomerase (2,3-dihydroxy-3-methylbutanoate) (EC 1.1.1.86), encoded by ilvC.
- O2 + 2 Isobutyryl-CoA → 2 H2O + 2 2-Methylprop-2-enoyl-CoA in the cytosol. Acyl CoA dehydrogenase  isobutyryl CoA (EC 1.3.99.2), encoded by P255_RS00160.
- (R)-2,3-Dihydroxy-3-methylbutanoate → 3-Methyl-2-oxobutanoate + H2O in the cytosol. Dihydroxy-acid dehydratase (2,3-dihydroxy-3-methylbutanoate) (EC 4.2.1.9), encoded by ilvD.
- 3-Methyl-2-oxobutanoate + Acetyl-CoA + H2O → 3-Carboxy-3-hydroxy-4-methylpentanoate + CoA + H+ in the cytosol. 2-isopropylmalate synthase (EC 2.3.3.13), encoded by leuA.
- 2-Isopropylmaleate + H2O ⇌ 3-Carboxy-3-hydroxy-4-methylpentanoate in the cytosol. 2-isopropylmalate hydratase (EC 4.2.1.33), encoded by leuC and leuD.
- 2-Oxoglutarate + L-Valine ⇌ 3-Methyl-2-oxobutanoate + L-Glutamate in the cytosol. Valine transaminase (EC 2.6.1.6), encoded by P255_RS10900.
- 2-Oxoglutarate + L-Isoleucine ⇌ (S)-3-Methyl-2-oxopentanoate + L-Glutamate in the cytosol. Isoleucine transaminase (EC 2.6.1.42), encoded by P255_RS10900.
- 4-Methyl-2-oxopentanoate + L-Glutamate → 2-Oxoglutarate + L-Leucine in the cytosol. Leucine transaminase (irreversible) (EC 2.6.1.67), encoded by P255_RS10900 or P255_RS09855.
- 3-Carboxy-2-hydroxy-4-methylpentanoate + NAD+ → 3-Carboxy-4-methyl-2-oxopentanoate + H+ + NADH in the cytosol. 3-isopropylmalate dehydrogenase (EC 1.1.1.85), encoded by leuB.
- 3-Carboxy-4-methyl-2-oxopentanoate + H+ → 4-Methyl-2-oxopentanoate + CO2 in the cytosol. 2-Oxo-4-methyl-3-carboxypentanoate decarboxylation (EC 1.1.1.85), spontaneous (no gene).
- 3-Carboxy-2-hydroxy-4-methylpentanoate ⇌ 2-Isopropylmaleate + H2O in the cytosol. 3-isopropylmalate dehydratase (EC 4.2.1.33), encoded by leuC and leuD.
- L-Threonine → 2-Oxobutanoate + Ammonium in the cytosol. L-threonine deaminase (EC 4.3.1.19), encoded by P255_RS06285 or WP_004905011.1.
- 2-Oxobutanoate + H+ + Pyruvate → (S)-2-Aceto-2-hydroxybutanoate + CO2 in the cytosol. 2-aceto-2-hydroxybutanoate synthase (EC 2.2.1.6), encoded by ilvN and P255_RS11155.
- (S)-2-Aceto-2-hydroxybutanoate + H+ + NADPH ⇌ (R)-2,3-Dihydroxy-3-methylpentanoate + NADP+ in the cytosol. Ketol-acid reductoisomerase (2-Acetolactate) (EC 1.1.1.86), encoded by ilvC.
- (R)-2,3-Dihydroxy-3-methylpentanoate → (S)-3-Methyl-2-oxopentanoate + H2O in the cytosol. Dihydroxy-acid dehydratase (2,3-dihydroxy-3-methylpentanoate) (EC 4.2.1.9), encoded by ilvD.

Genes: P255_RS02840, ilvN, P255_RS11155, P255_RS00160, ilvD, WP_004903861.1, P255_RS10900, leuB, leuC, leuD, leuA, ilvC, P255_RS09855, P255_RS06285, WP_004905011.1

Subsystem: Valine, leucine, and isoleucine metabolism